NAD(+) biosynthesis in Pseudomonas trivialis

Class: Cofactor biosynthesis. Proteins placed by automatic annotation (unreviewed entries).

Sub-pathway: iminoaspartate from L-aspartate (oxidase route)
Step 1 of 1: L-aspartate oxidase (EC 1.4.3.16). Genes: AA957_06815 (A0A0H5ANS8)
  L-aspartate + O2 = iminosuccinate + H2O2 [RHEA:25876]

Sub-pathway: nicotinate D-ribonucleotide from nicotinate
Step 1 of 1: nicotinate phosphoribosyltransferase (EC 6.3.4.21). Genes: pncB (AA957_02475, A0A0H5A663), pncB (AA957_11330, A0A0H5AAN7)
  5-phospho-alpha-D-ribose 1-diphosphate + nicotinate + ATP + H2O = nicotinate beta-D-ribonucleotide + ADP + phosphate + diphosphate [RHEA:36163]

Sub-pathway: quinolinate from L-kynurenine
Step 2 of 3: kynureninase (EC 3.7.1.3). Genes: kynU (AA957_19060, A0A0H5AUK6)
  3-hydroxy-L-kynurenine + H2O = 3-hydroxyanthranilate + L-alanine + H(+) [RHEA:25143]
  L-kynurenine + H2O = anthranilate + L-alanine + H(+) [RHEA:16813]

Sub-pathway: quinolinate from iminoaspartate
Step 1 of 1: quinolinate synthase (EC 2.5.1.72). Genes: nadA (AA957_20345, A0A0H5AFG9)
  iminosuccinate + dihydroxyacetone phosphate = quinolinate + phosphate + 2 H2O + H(+) [RHEA:25888]

Sub-pathway: nicotinate D-ribonucleotide from quinolinate
Step 1 of 1: nicotinate-nucleotide diphosphorylase (carboxylating) (EC 2.4.2.19). Genes: AA957_10005 (A0A0H5AA11)
  nicotinate beta-D-ribonucleotide + CO2 + diphosphate = quinolinate + 5-phospho-alpha-D-ribose 1-diphosphate + 2 H(+) [RHEA:12733]

Sub-pathway: deamido-NAD(+) from nicotinate D-ribonucleotide
Step 1 of 1: nicotinate-nucleotide adenylyltransferase (EC 2.7.7.18). Genes: nadD (AA957_17980, A0A0H5AAE1)
  nicotinate beta-D-ribonucleotide + ATP + H(+) = deamido-NAD(+) + diphosphate [RHEA:22860]

Sub-pathway: NAD(+) from deamido-NAD(+) (ammonia route)
Step 1 of 1: NAD(+) synthase (EC 6.3.1.5). Genes: nadE (AA957_02470, A0A0H5A2F6), nadE (AA957_11335, A0A0H5A6W6)
  deamido-NAD(+) + NH4(+) + ATP = AMP + diphosphate + NAD(+) + H(+) [RHEA:21188]
